Solute transport > carrier-mediated transport > BART superfamily > BASS family
Beta vulgaris subsp. vulgaris, MapMan bin assignment (MapMan store resource 534)

Identifier: 24.2.5.1
Parent bin: Solute transport > carrier-mediated transport > BART superfamily
Child terms with annotated genes: Solute transport > carrier-mediated transport > BART superfamily > BASS family > 2-keto acid transporter (BAT) (5); Solute transport > carrier-mediated transport > BART superfamily > BASS family > small solute transporter (BASS) (2)

Solute transport > carrier-mediated transport > BART superfamily > BASS family > 2-keto acid transporter (BAT) (5):
bv4_095250_zasw, bv4_095370_sppf, bv5_101690_wuda, bv5_118490_sxgg, bv8_195530_sxjq

Solute transport > carrier-mediated transport > BART superfamily > BASS family > small solute transporter (BASS) (2):
- bv7_176210_tefh
- bv_007710_rfey
